Biotin biosynthesis in Marchantia polymorpha subsp. ruderalis

Class: Cofactor biosynthesis. Proteins placed by automatic annotation (unreviewed entries).

Other members. Genes: AXG93_4689s1580 (A0A176WM00)
